Organism: Triticum timopheevii subsp. timopheevii

Inferred computationally, by protein orthology, from the curated rice pathway; names of forms and residue numbers follow that pathway's proteins.

Steps, following the curated links (steps without a link are placed after those that make their inputs):

Step 1. Formation of LC2:VIL2 complex
Reaction: Homologues of LC2 + Homologues of VIL2 => LC2:VIL2
Compartment: nucleoplasm
Where:
  Homologues of LC2 = any of Tritim_EIv0.3_1293650, Tritim_EIv0.3_0822720
  Homologues of VIL2 = any of Tritim_EIv0.3_0936380, Tritim_EIv0.3_1058970
  LC2:VIL2 = complex of Homologues of LC2, Homologues of VIL2

Step 2. Expression of LF
Outputs: Homologues of LF
Compartment: nucleoplasm
Inhibited by: LC2:VIL2
Where:
  Homologues of LF = any of Tritim_EIv0.3_0165800, Tritim_EIv0.3_0081110

Step 3. Expression of Hd1 under short day photoperiod
Outputs: Homologues of Hd1
Compartment: nucleoplasm
Inhibited by: Homologues of LF
Where:
  Homologues of Hd1 = any of Tritim_EIv0.3_1553330, Tritim_EIv0.3_1414230
Followed by: step 4

Step 4. Expression of Ghd8 under short day photoperiod
Outputs: Homologues of Ghd8
Compartment: nucleoplasm
Activated by: Homologues of Hd1
Where:
  Homologues of Ghd8 = any of Tritim_EIv0.3_0268800, Tritim_EIv0.3_0400940

Step 5. Expression of Hd3a under short day photoperiod
Outputs: Homologues of Hd3a
Compartment: nucleoplasm
Activated by: Homologues of Ghd8 | Hd1:HAL3
Inhibited by: Homologues of CO3
Where:
  Homologues of Hd3a = any of Tritim_EIv0.3_1393890, Tritim_EIv0.3_1528480
  Homologues of CO3 = any of Tritim_EIv0.3_1076300, Tritim_EIv0.3_0954050
  Hd1:HAL3 = complex of Homologues of HAL3, Homologues of Hd1
  Homologues of HAL3 = any of Tritim_EIv0.3_1540790, Tritim_EIv0.3_1404520

Step 6. Homodimerization of HAF1
Reaction: 2 Homologues of HAF1 => HAF1 homodimer
Compartment: nucleoplasm
Where:
  Homologues of HAF1 = any of Tritim_EIv0.3_0433470, Tritim_EIv0.3_0298210
  HAF1 homodimer = complex of 2 Homologues of HAF1

Step 7. Binding of HAF1 to Hd1
Reaction: HAF1 homodimer + Homologues of Hd1 => Hd1:HAF1
Compartment: nucleoplasm
Catalysed by: HAF1 homodimer, ubiquitin protein ligase activity
Where:
  Hd1:HAF1 = complex of HAF1 homodimer, Homologues of Hd1

Step 8. Ubiquitin mediated degradation of Hd1
Reaction: Hd1:HAF1 => Homologues of Hd1 ubi
Compartment: nucleoplasm
Where:
  Homologues of Hd1 ubi = any of Tritim_EIv0.3_1553330 {ubiquitinylated lysine}, Tritim_EIv0.3_1414230 {ubiquitinylated lysine}

Step 9. Expression of RFT1 under short day photoperiod
Outputs: Homologues of Hd3a
Compartment: nucleoplasm

Step 10. Expression of MADS51 under short day photoperiod
Outputs: Homologues of MADS51
Compartment: nucleoplasm
Activated by: Homologues of SDG724
Where:
  Homologues of MADS51 = any of Tritim_EIv0.3_0652120, Tritim_EIv0.3_0652110, Tritim_EIv0.3_0651130, Tritim_EIv0.3_0900930, Tritim_EIv0.3_0547600, Tritim_EIv0.3_0547230, Tritim_EIv0.3_0547680, Tritim_EIv0.3_0547710, Tritim_EIv0.3_1023820
  Homologues of SDG724 = any of Tritim_EIv0.3_0956850, Tritim_EIv0.3_1608170, Tritim_EIv0.3_1078940, Tritim_EIv0.3_1469550

Step 11. Expression of COL13
Outputs: Homologues of COL13
Compartment: nucleoplasm
Activated by: Homologues of PfrB
Where:
  Homologues of COL13 = any of Tritim_EIv0.3_0212250, Tritim_EIv0.3_0347950
  Homologues of PfrB = any of Tritim_EIv0.3_0733290, Tritim_EIv0.3_0868820

Step 12. Expression of COL4
Outputs: Homologues of COL4
Compartment: nucleoplasm
Where:
  Homologues of COL4 = any of Tritim_EIv0.3_1321030, Tritim_EIv0.3_1212150

Step 13. Expression of MADS50 (ABA-independent)
Outputs: Homologues of MADS50
Compartment: nucleoplasm
Where:
  Homologues of MADS50 = any of Tritim_EIv0.3_1507680, Tritim_EIv0.3_1507690, Tritim_EIv0.3_0901940, Tritim_EIv0.3_1507700, Tritim_EIv0.3_1023080

Genes (42): Tritim_EIv0.3_0081110, Tritim_EIv0.3_0165800, Tritim_EIv0.3_0212250, Tritim_EIv0.3_0268800, Tritim_EIv0.3_0298210, Tritim_EIv0.3_0347950, Tritim_EIv0.3_0400940, Tritim_EIv0.3_0433470, Tritim_EIv0.3_0547230, Tritim_EIv0.3_0547600, Tritim_EIv0.3_0547680, Tritim_EIv0.3_0547710, Tritim_EIv0.3_0651130, Tritim_EIv0.3_0652110, Tritim_EIv0.3_0652120, Tritim_EIv0.3_0733290, Tritim_EIv0.3_0822720, Tritim_EIv0.3_0868820, Tritim_EIv0.3_0900930, Tritim_EIv0.3_0901940, Tritim_EIv0.3_0936380, Tritim_EIv0.3_0954050, Tritim_EIv0.3_0956850, Tritim_EIv0.3_1023080, Tritim_EIv0.3_1023820, Tritim_EIv0.3_1058970, Tritim_EIv0.3_1076300, Tritim_EIv0.3_1078940, Tritim_EIv0.3_1212150, Tritim_EIv0.3_1293650, Tritim_EIv0.3_1321030, Tritim_EIv0.3_1393890, Tritim_EIv0.3_1404520, Tritim_EIv0.3_1414230, Tritim_EIv0.3_1469550, Tritim_EIv0.3_1507680, Tritim_EIv0.3_1507690, Tritim_EIv0.3_1507700, Tritim_EIv0.3_1528480, Tritim_EIv0.3_1540790, Tritim_EIv0.3_1553330, Tritim_EIv0.3_1608170

Pathway: Short day regulated expression of florigens
Plant Reactome R-TTI-8934108; GO: inflorescence development (GO:0010229)

Part of: Inflorescence development